Dimethylallyl diphosphate biosynthesis in Gulosibacter macacae

Class: Isoprenoid biosynthesis. Proteins placed by automatic annotation (unreviewed entries).

Sub-pathway: dimethylallyl diphosphate from (2E)-4-hydroxy-3-methylbutenyl diphosphate
Step 1 of 1: 4-hydroxy-3-methylbut-2-enyl diphosphate reductase (EC 1.17.7.4). Genes: ispH (EG850_08765, A0A3P3VVQ4)
  dimethylallyl diphosphate + 2 oxidized [2Fe-2S]-[ferredoxin] + H2O = (2E)-4-hydroxy-3-methylbut-2-enyl diphosphate + 2 reduced [2Fe-2S]-[ferredoxin] + 2 H(+) [RHEA:24825]
  isopentenyl diphosphate + 2 oxidized [2Fe-2S]-[ferredoxin] + H2O = (2E)-4-hydroxy-3-methylbut-2-enyl diphosphate + 2 reduced [2Fe-2S]-[ferredoxin] + 2 H(+) [RHEA:24488]

Sub-pathway: dimethylallyl diphosphate from isopentenyl diphosphate
Step 1 of 1: isopentenyl-diphosphate Delta-isomerase (EC 5.3.3.2). Genes: idi (EG850_12870, A0A3P3VUA6), idi (EG850_09075, A0A3P3VV79)
  isopentenyl diphosphate = dimethylallyl diphosphate [RHEA:23284]
